Alanine biosynthesis III

Organism: Citrullus lanatus
Source: Plant Reactome R-CLA-1119319; GO: alanine biosynthetic process (GO:0006523)

Inferred computationally, by protein orthology, from the curated rice pathway; names of forms and residue numbers follow that pathway's proteins.

Part of: Amino acid biosynthesis

Steps (the source gives no order):

1. Conversion of L-Cys to L-Ala
Reaction: a protein L-cysteine + L-Cys → L-Ala + a protein-S-sulfanylcysteine
Takes place in: mitochondrial matrix
Catalysed by: Cla014063, cysteine desulfurase activity (EC 2.8.1.7)
Where:
  L-Cys = L-cysteine zwitterion
  L-Ala = L-alanine zwitterion

2. protein L-cysteine+ free L-cysteine->protein-S-sulfanylcysteine+L-alanine plastidic
Reaction: a protein L-cysteine + L-Cys → a protein-S-sulfanylcysteine + L-Ala
Takes place in: plastid stroma
Catalysed by: Cla008604, cysteine desulfurase activity (EC 2.8.1.7)

Genes (2): Cla008604, Cla014063